A KEGG organism pathway
Organism: Mycolicibacterium mageritense (Prokaryotes > Bacteria > Actinomycetota > Mycolicibacterium)
Genes are placed on KEGG's reference pathway by orthology. The organism may not use every step.

Reactions
* L-Tyrosine => L-Tyrosyl-tRNA(Tyr). ATP + L-Tyrosine + tRNA(Tyr) <=> AMP + Diphosphate + L-Tyrosyl-tRNA(Tyr) (R02918, EC 6.1.1.1). Catalysed by tyrosyl-tRNA synthetase: tyrS (MMAGJ_69380).
* L-Alanine => L-Alanyl-tRNA. ATP + L-Alanine + tRNA(Ala) <=> AMP + Diphosphate + L-Alanyl-tRNA (R03038, EC 6.1.1.7). Catalysed by alanyl-tRNA synthetase: alaS (MMAGJ_60210).
* L-Arginine => L-Arginyl-tRNA(Arg). ATP + L-Arginine + tRNA(Arg) <=> AMP + Diphosphate + L-Arginyl-tRNA(Arg) (R03646, EC 6.1.1.19). Catalysed by arginyl-tRNA synthetase: argS (MMAGJ_02220).
* L-Asparaginyl-tRNA(Asn) => L-Aspartyl-tRNA(Asn). L-Asparaginyl-tRNA(Asn) + L-Glutamate + Orthophosphate + ADP <=> L-Aspartyl-tRNA(Asn) + L-Glutamine + ATP + H2O (R04212, EC 6.3.5.6). Catalysed by aspartyl-tRNA(Asn)/glutamyl-tRNA(Gln) amidotransferase subunit A: MMAGJ_59790; aspartyl-tRNA(Asn)/glutamyl-tRNA(Gln) amidotransferase subunit B: gatB (MMAGJ_53480); aspartyl-tRNA(Asn)/glutamyl-tRNA(Gln) amidotransferase subunit C: gatC (MMAGJ_53430).
* L-Cysteine => L-Cysteinyl-tRNA(Cys). ATP + L-Cysteine + tRNA(Cys) <=> AMP + Diphosphate + L-Cysteinyl-tRNA(Cys) (R03650, EC 6.1.1.16). Catalysed by cysteinyl-tRNA synthetase: cysS (MMAGJ_33400).
* Glutaminyl-tRNA => L-Glutamyl-tRNA(Gln). Glutaminyl-tRNA + L-Glutamate + Orthophosphate + ADP <=> L-Glutamyl-tRNA(Gln) + L-Glutamine + ATP + H2O (R03905, EC 6.3.5.7). Catalysed by aspartyl-tRNA(Asn)/glutamyl-tRNA(Gln) amidotransferase subunit A: MMAGJ_59790; aspartyl-tRNA(Asn)/glutamyl-tRNA(Gln) amidotransferase subunit B: gatB; aspartyl-tRNA(Asn)/glutamyl-tRNA(Gln) amidotransferase subunit C: gatC.
* Glycine => Glycyl-tRNA(Gly). ATP + Glycine + tRNA(Gly) <=> AMP + Diphosphate + Glycyl-tRNA(Gly) (R03654, EC 6.1.1.14). Catalysed by glycyl-tRNA synthetase: glyS (MMAGJ_75250).
* L-Histidine => L-Histidyl-tRNA(His). ATP + L-Histidine + tRNA(His) <=> AMP + Diphosphate + L-Histidyl-tRNA(His) (R03655, EC 6.1.1.21). Catalysed by histidyl-tRNA synthetase: hisS (MMAGJ_59640).
* L-Isoleucine => L-Isoleucyl-tRNA(Ile). ATP + L-Isoleucine + tRNA(Ile) <=> AMP + Diphosphate + L-Isoleucyl-tRNA(Ile) (R03656, EC 6.1.1.5). Catalysed by isoleucyl-tRNA synthetase: ileS (MMAGJ_61860).
* L-Leucine => L-Leucyl-tRNA. ATP + L-Leucine + tRNA(Leu) <=> AMP + Diphosphate + L-Leucyl-tRNA (R03657, EC 6.1.1.4). Catalysed by leucyl-tRNA synthetase: leuS (MMAGJ_24680).
* L-Lysine => L-Lysyl-tRNA. ATP + L-Lysine + tRNA(Lys) <=> AMP + Diphosphate + L-Lysyl-tRNA (R03658, EC 6.1.1.6). Catalysed by lysyl-tRNA synthetase, class II: lysS (MMAGJ_33190), lysX (MMAGJ_69980).
* L-Methionine => L-Methionyl-tRNA. ATP + L-Methionine + tRNA(Met) <=> AMP + Diphosphate + L-Methionyl-tRNA (R03659, EC 6.1.1.10). Catalysed by methionyl-tRNA synthetase: metG (MMAGJ_07490).
* L-Methionyl-tRNA + 10-Formyltetrahydrofolate <=> Tetrahydrofolate + N-Formylmethionyl-tRNA (R03940, EC 2.1.2.9). Catalysed by methionyl-tRNA formyltransferase: fmt (MMAGJ_60770).
* L-Phenylalanine => L-Phenylalanyl-tRNA(Phe). ATP + L-Phenylalanine + tRNA(Phe) <=> AMP + Diphosphate + L-Phenylalanyl-tRNA(Phe) (R03660, EC 6.1.1.20). Catalysed by phenylalanyl-tRNA synthetase alpha chain: pheS (MMAGJ_69810); phenylalanyl-tRNA synthetase beta chain: pheT (MMAGJ_69800).
* L-Proline => L-Prolyl-tRNA(Pro). ATP + L-Proline + tRNA(Pro) <=> AMP + Diphosphate + L-Prolyl-tRNA(Pro) (R03661, EC 6.1.1.15). Catalysed by prolyl-tRNA synthetase: proS (MMAGJ_56090).
* L-Serine => L-Seryl-tRNA(Ser). ATP + L-Serine + tRNA(Ser) <=> AMP + Diphosphate + L-Seryl-tRNA(Ser) (R03662, EC 6.1.1.11). Catalysed by seryl-tRNA synthetase: serS (MMAGJ_28150).
* L-Threonine => L-Threonyl-tRNA(Thr). ATP + L-Threonine + tRNA(Thr) <=> AMP + Diphosphate + L-Threonyl-tRNA(Thr) (R03663, EC 6.1.1.3). Catalysed by threonyl-tRNA synthetase: thrS (MMAGJ_59170).
* L-Tryptophan => L-Tryptophanyl-tRNA(Trp). ATP + L-Tryptophan + tRNA(Trp) <=> AMP + Diphosphate + L-Tryptophanyl-tRNA(Trp) (R03664, EC 6.1.1.2). Catalysed by tryptophanyl-tRNA synthetase: trpS (MMAGJ_45790).
* L-Valine => L-Valyl-tRNA(Val). ATP + L-Valine + tRNA(Val) <=> AMP + Diphosphate + L-Valyl-tRNA(Val) (R03665, EC 6.1.1.9). Catalysed by valyl-tRNA synthetase: valS (MMAGJ_76710).
* L-Aspartate => L-Aspartyl-tRNA(Asp). tRNA(Asp) + L-Aspartate + ATP <=> L-Aspartyl-tRNA(Asp) + Diphosphate + AMP (R05577, EC 6.1.1.12). Catalysed by aspartyl-tRNA synthetase: aspS (MMAGJ_59990).
* L-Glutamate => L-Glutamyl-tRNA(Glu). tRNA(Glu) + L-Glutamate + ATP <=> L-Glutamyl-tRNA(Glu) + Diphosphate + AMP (R05578, EC 6.1.1.17). Catalysed by glutamyl-tRNA synthetase: gltX_1 (MMAGJ_30360), gltX_2 (MMAGJ_53680).
* L-Serine => L-Seryl-tRNA(Sec). ATP + L-Serine + tRNA(Sec) <=> AMP + Diphosphate + L-Seryl-tRNA(Sec) (R08218, EC 6.1.1.11). Catalysed by seryl-tRNA synthetase: serS.
* L-Seryl-tRNA(Sec) => L-Selenocysteinyl-tRNA(Sec). L-Seryl-tRNA(Sec) + Selenophosphoric acid <=> L-Selenocysteinyl-tRNA(Sec) + Orthophosphate (R08219, EC 2.9.1.1). Catalysed by L-seryl-tRNA(Ser) seleniumtransferase: selA (MMAGJ_34530).

Other genes on the map
* MMAGJ_t00560: tRNA-Gln [K14223]
* MMAGJ_t00320: tRNA-Trp [K14235]

Name of this pathway: Aminoacyl-tRNA biosynthesis - Mycolicibacterium mageritense
KEGG pathway mmat00970
Class: Genetic Information Processing > Translation
